Glycolysis in Xenorhabdus thuongxuanensis

Class: Carbohydrate degradation. Proteins placed by automatic annotation (unreviewed entries).

Sub-pathway: D-glyceraldehyde 3-phosphate and glycerone phosphate from D-glucose
Step 2 of 4: glucose-6-phosphate isomerase (EC 5.3.1.9). Genes: pgi (Xentx_02792, A0A1Q5TVL1)
  alpha-D-glucose 6-phosphate = beta-D-fructose 6-phosphate [RHEA:11816]
Step 3 of 4: 6-phosphofructokinase (EC 2.7.1.11). Genes: pfkA (Xentx_00899, A0A1Q5U6W7)
  beta-D-fructose 6-phosphate + ATP = beta-D-fructose 1,6-bisphosphate + ADP + H(+) [RHEA:16109]
Step 4 of 4: fructose-bisphosphate aldolase (EC 4.1.2.13). Genes: Xentx_01208 (A0A1Q5U5Q5)
  beta-D-fructose 1,6-bisphosphate = D-glyceraldehyde 3-phosphate + dihydroxyacetone phosphate [RHEA:14729]

Sub-pathway: D-glyceraldehyde 3-phosphate from glycerone phosphate
Step 1 of 1: triose-phosphate isomerase (EC 5.3.1.1). Genes: tpiA (Xentx_00901, A0A1Q5U6T1)
  D-glyceraldehyde 3-phosphate = dihydroxyacetone phosphate [RHEA:18585]

Sub-pathway: pyruvate from D-glyceraldehyde 3-phosphate
Step 2 of 5: phosphoglycerate kinase (EC 2.7.2.3). Genes: pgk (Xentx_01207, A0A1Q5U5Q3)
  (2R)-3-phosphoglycerate + ATP = (2R)-3-phospho-glyceroyl phosphate + ADP [RHEA:14801]
Step 3 of 5: phosphoglycerate mutase (2,3-diphosphoglycerate-dependent) (EC 5.4.2.11); phosphoglycerate mutase (2,3-diphosphoglycerate-independent) (EC 5.4.2.12). Genes: gpmB (Xentx_03062, A0A1Q5TS15), gpmA (Xentx_00196, A0A1Q5U9G5)
  (2R)-2-phosphoglycerate = (2R)-3-phosphoglycerate [RHEA:15901]
Step 4 of 5: phosphopyruvate hydratase (EC 4.2.1.11). Genes: eno (Xentx_01015, A0A1Q5U664)
  (2R)-2-phosphoglycerate = phosphoenolpyruvate + H2O [RHEA:10164]
Step 5 of 5: pyruvate kinase (EC 2.7.1.40). Genes: Xentx_02439 (A0A1Q5TZ82), Xentx_01299 (A0A1Q5U4Z4)
  pyruvate + ATP = phosphoenolpyruvate + ADP + H(+) [RHEA:18157]
